L-ornithine biosynthesis I

Organism: Salvia miltiorrhiza Bunge
Source: RedsageCyc enzyme list, placed on PMN pathways by enzyme name (computationally predicted pathway/genome database)

Identifier: GLUTORN-PWY
Pathway class: L-Ornithine Biosynthesis
Part of: L-arginine biosynthesis I (via L-ornithine)
Evidence in the reference record: experimental

Summary (from the reference record of this pathway):
The non-protein amino acid ornithine is an important precursor involved in the biosynthesis of several compounds including arginine and proline, and polyamines. In plants ornithine is believed to be synthesized from glutamate via acetylated intermediates [PMID 16122935]. Two alternative routes have been proposed, the liner pathway (depicted here), and the cyclic pathway (arginine biosynthesis II (acetyl cycle)). In the linear pathway, acetylornithine deacetylase (NAOD) is required for releasing ornithine from acetylornithine in the last step. NAOD activity has not been reported in plants however putative acetylornithine deacetlyase coding genes exist in plants [PMID 16122935].

Reaction steps:
1. acetyl-CoA + L-glutamate => N-acetyl-L-glutamate + coenzyme A + H+ (EC 2.3.1.1; N-ACETYLTRANSFER-RXN)
   enzyme: N-acetylglutamate synthase, encoded by SMIL_00026983, SMIL_00030102, SMIL_00012051, SMIL_00002808, SMIL_00020703, SMIL_00005800
2. N-acetyl-L-glutamate + ATP => N-acetylglutamyl-phosphate + ADP (EC 2.7.2.8; ACETYLGLUTKIN-RXN)
   enzyme: acetylglutamate kinase, encoded by SMIL_00007498
3. H+ + N-acetylglutamyl-phosphate + NADPH => N-acetyl-L-glutamate 5-semialdehyde + NADP+ + phosphate (EC 1.2.1.38; N-ACETYLGLUTPREDUCT-RXN)
   enzyme: N-acetylglutamylphosphate reductase, encoded by SMIL_00002430
4. L-glutamate + N-acetyl-L-glutamate 5-semialdehyde <=> N-acetyl-L-ornithine + 2-oxoglutarate (EC 2.6.1.11; ACETYLORNTRANSAM-RXN)
   enzyme: N-acetylornithine aminotransferase, encoded by SMIL_00021122
5. N-acetyl-L-ornithine + H2O => L-ornithine + acetate (EC 3.5.1.16; ACETYLORNDEACET-RXN)
   enzyme: acetylornithine deacetylase, encoded by SMIL_00005610

Genes (10): SMIL_00026983, SMIL_00030102, SMIL_00012051, SMIL_00002808, SMIL_00020703, SMIL_00005800, SMIL_00007498, SMIL_00002430, SMIL_00021122, SMIL_00005610
